Arginine and proline metabolism - Enterobacter asburiae L1
KEGG pathway eau00330
Organism: Enterobacter asburiae L1 (Prokaryotes > Bacteria > Enterobacteria > Enterobacter)
Projected from a reference pathway through KEGG orthologs, so not all of it need apply to this organism.
Class: Metabolism > Amino acid metabolism

## GABA biosynthesis, prokaryotes, putrescine => GABA (module M00136, complete in this genome)
1) Putrescine => gamma-L-Glutamylputrescine. ATP + L-Glutamate + Putrescine <=> ADP + Orthophosphate + gamma-L-Glutamylputrescine (R07414, EC 6.3.1.11). Catalysed by gamma-glutamylputrescine synthase: DI57_04170, DI57_08920.
2) gamma-L-Glutamylputrescine => gamma-Glutamyl-gamma-aminobutyraldehyde. gamma-L-Glutamylputrescine + H2O + Oxygen <=> gamma-Glutamyl-gamma-aminobutyraldehyde + Ammonia + Hydrogen peroxide (R07415, EC 1.4.3.-). Catalysed by gamma-glutamylputrescine oxidase: DI57_08940.
3) gamma-Glutamyl-gamma-aminobutyraldehyde => 4-(L-gamma-Glutamylamino)butanoate. gamma-Glutamyl-gamma-aminobutyraldehyde + NAD+ + H2O <=> 4-(L-gamma-Glutamylamino)butanoate + NADH + H+ (R07417, EC 1.2.1.99). Catalysed by 4-(gamma-glutamylamino)butanal dehydrogenase: DI57_08935. Alternatively: gamma-Glutamyl-gamma-aminobutyraldehyde + NADP+ + H2O <=> 4-(L-gamma-Glutamylamino)butanoate + NADPH + H+ (R07418, EC 1.2.1.99). Catalysed by 4-(gamma-glutamylamino)butanal dehydrogenase: DI57_08935.
4) 4-(L-gamma-Glutamylamino)butanoate => 4-Aminobutanoate. 4-(L-gamma-Glutamylamino)butanoate + H2O <=> 4-Aminobutanoate + L-Glutamate (R07419, EC 3.5.1.94). Catalysed by gamma-glutamyl-gamma-aminobutyrate hydrolase: DI57_08925.

## Arginine succinyltransferase pathway, arginine => glutamate (module M00879, complete in this genome)
1) L-Arginine => N2-Succinyl-L-arginine. Succinyl-CoA + L-Arginine <=> CoA + N2-Succinyl-L-arginine (R00832, EC 2.3.1.109). Catalysed by arginine N-succinyltransferase: DI57_09885.
2) N2-Succinyl-L-arginine => N2-Succinyl-L-ornithine. N2-Succinyl-L-arginine + 2 H2O <=> N2-Succinyl-L-ornithine + CO2 + 2 Ammonia (R04189, EC 3.5.3.23). Catalysed by succinylarginine dihydrolase: DI57_09875.
3) N2-Succinyl-L-ornithine => N-Succinyl-L-glutamate 5-semialdehyde. N2-Succinyl-L-ornithine + 2-Oxoglutarate <=> N-Succinyl-L-glutamate 5-semialdehyde + L-Glutamate (R04217, EC 2.6.1.81). Catalysed by succinylornithine aminotransferase: DI57_09890.
4) N-Succinyl-L-glutamate 5-semialdehyde => N-Succinyl-L-glutamate. N-Succinyl-L-glutamate 5-semialdehyde + NAD+ + H2O <=> N-Succinyl-L-glutamate + NADH + H+ (R05049, EC 1.2.1.71). Catalysed by succinylglutamic semialdehyde dehydrogenase: astD (DI57_09880).
5) N-Succinyl-L-glutamate => L-Glutamate. N-Succinyl-L-glutamate + H2O <=> L-Glutamate + Succinate (R00411, EC 3.5.1.96). Catalysed by succinylglutamate desuccinylase: DI57_09870.

## Polyamine biosynthesis, arginine => agmatine => putrescine => spermidine (module M00133, complete in this genome)
1) L-Arginine => Agmatine. L-Arginine <=> Agmatine + CO2 (R00566, EC 4.1.1.19). Catalysed by arginine decarboxylase: DI57_00725.
2) Agmatine => Putrescine. Agmatine + H2O <=> Putrescine + Urea (R01157, EC 3.5.3.11). Catalysed by agmatinase: DI57_00730.
3) New starting compound: S-Adenosyl-L-methionine => S-Adenosylmethioninamine. S-Adenosyl-L-methionine + H+ <=> S-Adenosylmethioninamine + CO2 (R00178, EC 4.1.1.50). Catalysed by S-adenosylmethionine decarboxylase: DI57_14765.
4) S-Adenosylmethioninamine + Putrescine => Spermidine. S-Adenosylmethioninamine + Putrescine <=> 5'-Methylthioadenosine + Spermidine (R01920, EC 2.5.1.16). Catalysed by spermidine synthase: DI57_14760.

## Proline biosynthesis, glutamate => proline (module M00015, complete in this genome)
1) L-Glutamate => L-Glutamyl 5-phosphate. ATP + L-Glutamate <=> ADP + L-Glutamyl 5-phosphate (R00239, EC 2.7.2.11). Catalysed by glutamate 5-kinase: DI57_14200.
2) L-Glutamyl 5-phosphate => L-Glutamate 5-semialdehyde. L-Glutamate 5-semialdehyde + Orthophosphate + NADP+ <=> L-Glutamyl 5-phosphate + NADPH + H+ (R03313, EC 1.2.1.41). Catalysed by glutamate-5-semialdehyde dehydrogenase: DI57_14195.
3) L-Glutamate 5-semialdehyde <=> (S)-1-Pyrroline-5-carboxylate. L-Glutamate 5-semialdehyde <=> (S)-1-Pyrroline-5-carboxylate + H2O (R03314). Non-enzymatic.
4) (S)-1-Pyrroline-5-carboxylate <=> L-Proline. L-Proline + NADP+ <=> (S)-1-Pyrroline-5-carboxylate + NADPH + H+ (R01251, EC 1.5.1.2). Catalysed by pyrroline-5-carboxylate reductase: DI57_13930.

## Proline degradation, proline => glutamate (module M00970, complete in this genome)
1) L-Proline => (S)-1-Pyrroline-5-carboxylate. L-Proline + Quinone <=> (S)-1-Pyrroline-5-carboxylate + Hydroquinone (R01253, EC 1.5.5.2). Catalysed by RHH-type transcriptional regulator, proline utilization regulon repressor / proline dehydrogenase / delta 1-pyrroline-5-carboxylate dehydrogenase: putA (DI57_10675).
2) (S)-1-Pyrroline-5-carboxylate <=> L-Glutamate 5-semialdehyde. L-Glutamate 5-semialdehyde <=> (S)-1-Pyrroline-5-carboxylate + H2O (R03314). Non-enzymatic.
3) L-Glutamate 5-semialdehyde => L-Glutamate. L-Glutamate 5-semialdehyde + NADP+ + H2O <=> L-Glutamate + NADPH + H+ (R13148, EC 1.2.1.88). Catalysed by RHH-type transcriptional regulator, proline utilization regulon repressor / proline dehydrogenase / delta 1-pyrroline-5-carboxylate dehydrogenase: putA.

## Further reactions
- N4-Acetylaminobutanal => 4-Acetamidobutanoate. N4-Acetylaminobutanal + NAD+ + H2O <=> 4-Acetamidobutanoate + NADH + H+ (R05050, EC 1.2.1.3). Catalysed by aldehyde dehydrogenase (NAD+): DI57_15715.
- (S)-1-Pyrroline-5-carboxylate <=> L-Proline. L-Proline + NAD+ <=> (S)-1-Pyrroline-5-carboxylate + NADH + H+ (R01248, EC 1.5.1.2). Catalysed by pyrroline-5-carboxylate reductase: DI57_13930.
- L-Ornithine => Putrescine. L-Ornithine <=> Putrescine + CO2 (R00670, EC 4.1.1.17). Catalysed by ornithine decarboxylase: DI57_00560, DI57_12415.
- 4-Aminobutyraldehyde => 4-Aminobutanoate. 4-Aminobutyraldehyde + NADP+ + H2O <=> 4-Aminobutanoate + NADPH + H+ (R01986, EC 1.2.1.3). Catalysed by aldehyde dehydrogenase (NAD+): DI57_15715.
- 4-Aminobutyraldehyde => 4-Aminobutanoate. 4-Aminobutyraldehyde + NAD+ + H2O <=> 4-Aminobutanoate + NADH + H+ (R02549, EC 1.2.1.19, 1.2.1.3). Catalysed by aldehyde dehydrogenase (NAD+): DI57_15715; aminobutyraldehyde dehydrogenase: DI57_06945.
- Putrescine => N-Acetylputrescine. Acetyl-CoA + Putrescine <=> CoA + N-Acetylputrescine (R01154, EC 2.3.1.57). Catalysed by diamine N-acetyltransferase: DI57_08735.
- Putrescine => 4-Aminobutyraldehyde. Putrescine + 2-Oxoglutarate <=> 4-Aminobutyraldehyde + L-Glutamate (R01155, EC 2.6.1.82). Catalysed by putrescine aminotransferase: DI57_21500.
- Creatinine => N-Methylhydantoin. Creatinine + H2O <=> N-Methylhydantoin + Ammonia (R02922, EC 3.5.4.21). Catalysed by cytosine/creatinine deaminase: DI57_20230.
- L-Glutamate 5-semialdehyde => L-Glutamate. L-Glutamate 5-semialdehyde + NAD+ + H2O <=> L-Glutamate + NADH + H+ (R00245, EC 1.2.1.88). Catalysed by RHH-type transcriptional regulator, proline utilization regulon repressor / proline dehydrogenase / delta 1-pyrroline-5-carboxylate dehydrogenase: putA.
- (S)-1-Pyrroline-5-carboxylate => L-Glutamate. (S)-1-Pyrroline-5-carboxylate + NAD+ + 2 H2O <=> L-Glutamate + NADH + H+ (R00707, EC 1.2.1.88). Catalysed by RHH-type transcriptional regulator, proline utilization regulon repressor / proline dehydrogenase / delta 1-pyrroline-5-carboxylate dehydrogenase: putA.
- L-1-Pyrroline-3-hydroxy-5-carboxylate => Hydroxyproline. Hydroxyproline + NAD+ <=> L-1-Pyrroline-3-hydroxy-5-carboxylate + NADH + H+ (R03291, EC 1.5.1.2). Catalysed by pyrroline-5-carboxylate reductase: DI57_13930.
- L-1-Pyrroline-3-hydroxy-5-carboxylate => Hydroxyproline. Hydroxyproline + NADP+ <=> L-1-Pyrroline-3-hydroxy-5-carboxylate + NADPH + H+ (R03293, EC 1.5.1.2). Catalysed by pyrroline-5-carboxylate reductase: DI57_13930.
- L-4-Hydroxyglutamate semialdehyde => L-erythro-4-Hydroxyglutamate. L-erythro-4-Hydroxyglutamate + NADH + H+ <=> L-4-Hydroxyglutamate semialdehyde + NAD+ + H2O (R05051, EC 1.2.1.88). Catalysed by RHH-type transcriptional regulator, proline utilization regulon repressor / proline dehydrogenase / delta 1-pyrroline-5-carboxylate dehydrogenase: putA.
- L-erythro-4-Hydroxyglutamate => (4R)-4-Hydroxy-2-oxoglutarate. L-erythro-4-Hydroxyglutamate + 2-Oxoglutarate <=> (4R)-4-Hydroxy-2-oxoglutarate + L-Glutamate (R05052, EC 2.6.1.1). Catalysed by aspartate aminotransferase: DI57_11150.
- L-1-Pyrroline-3-hydroxy-5-carboxylate => L-erythro-4-Hydroxyglutamate. L-1-Pyrroline-3-hydroxy-5-carboxylate + NAD+ + 2 H2O <=> L-erythro-4-Hydroxyglutamate + NADH + H+ (R04444, EC 1.2.1.88). Catalysed by RHH-type transcriptional regulator, proline utilization regulon repressor / proline dehydrogenase / delta 1-pyrroline-5-carboxylate dehydrogenase: putA.
- L-1-Pyrroline-3-hydroxy-5-carboxylate => L-erythro-4-Hydroxyglutamate. L-1-Pyrroline-3-hydroxy-5-carboxylate + NADP+ + 2 H2O <=> L-erythro-4-Hydroxyglutamate + NADPH + H+ (R04445, EC 1.2.1.88). Catalysed by RHH-type transcriptional regulator, proline utilization regulon repressor / proline dehydrogenase / delta 1-pyrroline-5-carboxylate dehydrogenase: putA.

## Compounds on the reference map, across all species
Peptide; S-Adenosyl-L-methionine; Pyruvate; L-Glutamate; Glyoxylate; L-Arginine; L-Ornithine; Urea; Putrescine; L-Proline; Agmatine; Sarcosine; p-Coumaroyl-CoA; Creatine; Spermidine; 4-Aminobutanoate; Feruloyl-CoA; 5-Aminopentanoate; N-Carbamoylputrescine; L-Aspartate 4-semialdehyde; Nitric oxide; 4-Aminobutyraldehyde; Guanidinoacetate; Spermine; D-Proline; Creatinine; Homocarnosine; 1,3-Diaminopropane; 4-Guanidinobutanoate; N-Carbamoylsarcosine; 5-Amino-2-oxopentanoic acid; S-Adenosylmethioninamine; Hydroxyproline; L-Glutamate 5-semialdehyde; N-Acetyl-L-glutamate 5-semialdehyde; Nopaline; Phosphocreatine; N-Methylhydantoin; 4-Guanidinobutanal; N-Acetylputrescine; 4-Acetamidobutanoate; 4-Guanidinobutanamide; Phosphoguanidinoacetate; L-Glutamyl 5-phosphate; N2-Succinyl-L-arginine; Norspermidine; N2-Succinyl-L-ornithine; 1-Pyrroline-2-carboxylate; 5-Guanidino-2-oxopentanoate; (S)-1-Pyrroline-5-carboxylate; Octopine; L-1-Pyrroline-3-hydroxy-5-carboxylate; trans-3-Hydroxy-L-proline; N-Succinyl-L-glutamate; N-Succinyl-L-glutamate 5-semialdehyde; N(omega)-Hydroxyarginine; N4-Acetylaminobutanal; L-4-Hydroxyglutamate semialdehyde; L-Arginine phosphate; (4R)-4-Hydroxy-2-oxoglutarate; L-erythro-4-Hydroxyglutamate; Feruloylputrescine; gamma-L-Glutamylputrescine; gamma-Glutamyl-gamma-aminobutyraldehyde; 4-(L-gamma-Glutamylamino)butanoate; Carboxyspermidine; Carboxynorspermidine; p-Coumaroylputrescine; cis-3-Hydroxy-L-proline

## Modules complete in this genome
- Polyamine biosynthesis, arginine => agmatine => putrescine => spermidine (M00133)
- GABA biosynthesis, prokaryotes, putrescine => GABA (M00136)
- Proline biosynthesis, glutamate => proline (M00015)
- Arginine succinyltransferase pathway, arginine => glutamate (M00879)
- Proline degradation, proline => glutamate (M00970)

## Related pathways
- Citrate cycle (TCA cycle); Arginine biosynthesis; Alanine, aspartate and glutamate metabolism; Glycine, serine and threonine metabolism; Cysteine and methionine metabolism; Lysine degradation; beta-Alanine metabolism; D-Amino acid metabolism; Glutathione metabolism; Glyoxylate and dicarboxylate metabolism; Butanoate metabolism; Pantothenate and CoA biosynthesis
